Organism: Pachysolen tannophilus NRRL Y-2460. Proteins placed by automatic annotation (unreviewed entries).

Sub-pathway: UMP from uridine
Step 1 of 1: uridine/cytidine kinase (EC 2.7.1.48). Genes: PACTADRAFT_19390 (A0A1E4TRX7)
  uridine + ATP = UMP + ADP + H(+) [RHEA:16825]
  cytidine + ATP = CMP + ADP + H(+) [RHEA:24674]

Pathway: UMP biosynthesis via salvage pathway (pyrimidine metabolism) in Pachysolen tannophilus NRRL Y-2460.
